# Protein biosynthesis > translation elongation > eEF2 mRNA-translocation factor activity > mRNA-translocation factor (eEF2)

Organism: Elaeis guineensis
Source: MapMan bin assignment (PLAZA 5.0)

Genes assigned to this bin (3):
- p5.00_sc00059_p0031
- p5.00_sc00226_p0008
- p5.00_sc00310_p0026

Identifier: 17.5.2.1
Parent bin: Protein biosynthesis > translation elongation > eEF2 mRNA-translocation factor activity
